Gut microbiome atlas model msp_1013: Butanoate metabolism
Organism: unclassified Ruminococcaceae (metagenomic species pangenome msp_1013)
6 reactions.
The model file names no subsystems; reactions are grouped by the subsystem or pathway that their identifiers have in BiGG, VMH, KEGG or MetaCyc, so a group may be only a fragment of its pathway.

reaction | equation | compartment | EC | gene rule | PMID
rxn00869: butyraldehyde:NAD+ oxidoreductase (CoA-acetylating) | NAD + CoA + Butanal → NADH + H+ + Butyryl-CoA | cytosol | 1.2.1.10, 1.2.1.57 | - | -
rxn01201: 4-Hydroxybutanoate:NAD+ oxidoreductase | NADH + H+ + 4-Oxobutanoate → NAD + 4-Hydroxybutanoate | cytosol | 1.1.1.61 | - | -
rxn03641: acetyl-CoA: 4-hydroxybutanoate CoA transferase | Acetyl-CoA + 4-Hydroxybutanoate ⇌ Acetate + 4-Hydroxybutyryl-CoA | cytosol | 2.8.3.- | - | -
rxn03642: 4-hydroxybutyryl-CoA dehydratase | 4-Hydroxybutyryl-CoA ⇌ H2O + 3-Butenoyl-CoA | cytosol | 4.2.1.120 | - | -
rxn02171: Vinylacetyl-CoA delta3-delta2-isomerase | 3-Butenoyl-CoA ⇌ Crotonyl-CoA | cytosol | 5.3.3.3 | - | -
rxn01685: Acetoin:NAD+ oxidoreductase | NADH + H+ + DTYL → NAD + ACTN | cytosol | 1.1.1.5, 1.1.1.4 | - | -